FAD biosynthesis in Apibacter mensalis

Class: Cofactor biosynthesis. Proteins placed by automatic annotation (unreviewed entries).

Sub-pathway: FAD from FMN
Step 1 of 1: FAD synthase (EC 2.7.7.2); riboflavin kinase (EC 2.7.1.26). Genes: Ga0061079_10726 (A0A0X3APX8)
  FMN + ATP + H(+) = FAD + diphosphate [RHEA:17237]
  riboflavin + ATP = FMN + ADP + H(+) [RHEA:14357]
